# Protein translocation > nucleus > nucleocytoplasmic transport > cargo receptor activities > import karyopherin (SAD2/EMA1)

Organism: Vanilla planifolia
Source: MapMan bin assignment (PLAZA 5.0)

Genes assigned to this bin (1):
- HPP92_013646

Identifier: 23.5.1.2.8
Parent bin: Protein translocation > nucleus > nucleocytoplasmic transport > cargo receptor activities
